Organism: Mycolicibacterium vanbaalenii PYR-1. Proteins placed by automatic annotation (unreviewed entries).

Sub-pathway: L-glutamate from L-proline
Step 1 of 2: proline dehydrogenase (EC 1.5.5.2). Genes: Mvan_4525 (A1TDQ0)
  L-proline + a quinone = (S)-1-pyrroline-5-carboxylate + a quinol + H(+) [RHEA:23784]
Step 2 of 2: L-glutamate gamma-semialdehyde dehydrogenase (EC 1.2.1.88). Genes: Mvan_4526 (A1TDQ1)
  L-glutamate 5-semialdehyde + NAD(+) + H2O = L-glutamate + NADH + 2 H(+) [RHEA:30235]

Pathway: L-proline degradation into L-glutamate (amino-acid degradation) in Mycolicibacterium vanbaalenii PYR-1.
